# ABC transporters - Thermoleptolyngbya oregonensis
KEGG pathway tog02010
Organism: Thermoleptolyngbya oregonensis (Prokaryotes > Bacteria > Cyanobacteriota > Thermoleptolyngbya)
Projected from a reference pathway through KEGG orthologs, so not all of it need apply to this organism.
Class: Environmental Information Processing > Membrane transport

The ATP-binding cassette (ABC) transporters form one of the largest known protein families, and are widespread in bacteria, archaea, and eukaryotes. They couple ATP hydrolysis to active transport of a wide variety of substrates such as ions, sugars, lipids, sterols, peptides, proteins, and drugs. The structure of a prokaryotic ABC transporter usually consists of three components; typically two integral membrane proteins each having six transmembrane segments, two peripheral proteins that bind and hydrolyze ATP, and a periplasmic (or lipoprotein) substrate-binding protein. Many of the genes for the three components form operons as in fact observed in many bacterial and archaeal genomes. On the other hand, in a typical eukaryotic ABC transporter, the membrane spanning protein and the ATP-binding protein are fused, forming a multi-domain protein with the membrane-spanning domain (MSD) and the nucleotide-binding domain (NBD).

Interactions and regulation (reference wiring, genes placed by orthology)
* Sulfate/Thiosulfate is linked to the complex of cysA + cysW + cysT (relation type not given).
* Orthophosphate is linked to the complex of pstB + pstA + pstC + HNI00_14385 [pstS] group (HNI00_14385 [pstS], HNI00_16555 [pstS], HNI00_16615 [pstS], HNI00_17110 [pstS], HNI00_19735 [pstS]) (relation type not given).
* HCO3- is linked to the complex of HNI00_00685 [cmpD] + HNI00_00690 [cmpC] + ntrB + HNI00_00700 [cmpA] (relation type not given).
* Nitrate/Nitrite/Cyanate is linked to the complex of HNI00_17040 [nrtD] + HNI00_17035 [nrtC] + ntrB + HNI00_17025 [nrtA] (relation type not given).
* L-Glutamine is linked to HNI00_20925 [glnH]/HNI00_20935 [glnH] (relation type not given).
* Orthophosphoric monoester is linked to the complex of HNI00_17645 [phnC] + HNI00_15185 [phnD]/HNI00_17640 [phnD] (relation type not given).
* Lipopolysaccharide is linked to the complex of HNI00_10385 [wzt] + HNI00_19640 [wzm] (relation type not given).
* Spermidine/Putrescine is linked to the complex of HNI00_01905 [potA]/HNI00_10020 [potA] + HNI00_01115 [potB]/HNI00_10030 [potB] + HNI00_01900 [potC]/HNI00_10035 [potC] + HNI00_04795 [potD]/HNI00_10025 [potD]/HNI00_11050 [potD] (relation type not given).
* Fe3+ is linked to the complex of HNI00_00635 [afuC]/HNI00_09300 [afuC] + HNI00_00640 [afuB]/HNI00_09305 [afuB] + HNI00_09295 [afuA]/HNI00_16690 [afuA] (relation type not given).
* Molybdate is linked to the complex of HNI00_16490 [modC] + modB + modA (relation type not given).
* L-Cystine is linked to HNI00_20930 [tcyB] (relation type not given).
* L-Amino acid is linked to the complex of HNI00_19175 [aapP] + HNI00_03570 [aapM] + HNI00_03575 [aapQ] + HNI00_03580 [aapJ] (relation type not given).
* L-Arginine/L-Lysine/L-Histidine is linked to HNI00_20940 [bgtA] (relation type not given).
* L-Arginine/L-Lysine/L-Histidine is linked to the complex of HNI00_10095 [artP] + HNI00_09825 [artR] (relation type not given).
* Lipopolysaccharide is linked to the complex of lptB + HNI00_17995 [lptG] (relation type not given).
* Maltose/Maltodextrin is linked to HNI00_15720 [msmX]/HNI00_19065 [msmX]/HNI00_20645 [msmX] (relation type not given).
* Betaine/Choline/L-Proline is linked to the complex of HNI00_10455 [opuA] + HNI00_02290 [opuBD]/HNI00_18870 [opuBD] + HNI00_10450 [opuC] (relation type not given).
* Galactose oligosaccharide/Cyclomaltodextrin/Maltodextrin is linked to HNI00_15720 [msmX]/HNI00_19065 [msmX]/HNI00_20645 [msmX] (relation type not given).
* Melibiose/Raffinose/Isomaltotriose is linked to HNI00_15720 [msmX]/HNI00_19065 [msmX]/HNI00_20645 [msmX] (relation type not given).
* Mannitol/D-Sorbitol is linked to HNI00_15720 [msmX]/HNI00_19065 [msmX]/HNI00_20645 [msmX] (relation type not given).
* Glycine/L-Alanine/L-Glutamine is linked to the complex of HNI00_06705 [natE] + HNI00_14830 [natA] + HNI00_08760 [natD] + HNI00_14835 [natC] + HNI00_14700 [natB] (relation type not given).
* Urea is linked to the complex of urtE + urtD + urtC + urtB + urtA (relation type not given).
* Sucrose/Maltose/alpha,alpha-Trehalose is linked to HNI00_15720 [msmX]/HNI00_19065 [msmX]/HNI00_20645 [msmX] (relation type not given).
* alpha,alpha-Trehalose/Maltose is linked to the complex of HNI00_20640 [thuG] + HNI00_20635 [thuF] + HNI00_20630 [thuE] (relation type not given).
* Cellobiose is linked to HNI00_15720 [msmX]/HNI00_19065 [msmX]/HNI00_20645 [msmX] (relation type not given).
* Chitobiose is linked to the complex of HNI00_21390 [chiG] + HNI00_10590 [chiF] + HNI00_20870 [chiE] (relation type not given).
* alpha-1,5-L-Arabinobiose/alpha-1,5-L-Arabinotriose/alpha-1,5-L-Arabinotetraose is linked to HNI00_15720 [msmX]/HNI00_19065 [msmX]/HNI00_20645 [msmX] (relation type not given).
* Chitobiose is linked to HNI00_15720 [msmX]/HNI00_19065 [msmX]/HNI00_20645 [msmX] (relation type not given).
* Phospholipid is linked to the complex of HNI00_12195 [mlaF] + HNI00_09465 [mlaE] + HNI00_13965 [mlaD] (relation type not given).
* D-Glucose/D-Mannose is linked to HNI00_15720 [msmX]/HNI00_19065 [msmX]/HNI00_20645 [msmX] (relation type not given).
* Adenosine/Inosine/Uridine is linked to the complex of HNI00_01400 [bmpA] + HNI00_01410 [nupC] + HNI00_01420 [nupA] + HNI00_01405 [nupB] (relation type not given).
* Zinc cation is linked to the complex of HNI00_09360 [znuC] + HNI00_09365 [znuB] + HNI00_15510 [znuA] (relation type not given).
* Cobalt ion is linked to the complex of cbiQ + cbiM + HNI00_18035 [cbiO] (relation type not given).
* Nickel is linked to the complex of cbiQ + cbiM + HNI00_18035 [cbiO] (relation type not given).
* Biotin is linked to HNI00_14745 [bioY] (relation type not given).
* Biotin is linked to the complex of HNI00_01770 [ecfT] + HNI00_01715 [ecfA1] + HNI00_14745 [bioY] + HNI00_15705 [ecfA2] (relation type not given).

Genes
* HNI00_09900: sulfate ABC transporter substrate-binding protein [K23163]
* cysT (HNI00_09895): sulfate ABC transporter permease subunit CysT [K02046]
* cysW (HNI00_09890): sulfate ABC transporter permease subunit CysW [K02047]
* cysA (HNI00_06390): sulfate ABC transporter ATP-binding protein [K02045; EC 7.3.2.3]
* HNI00_17025: ABC transporter substrate-binding protein [K15576]
* ntrB (HNI00_17030): nitrate ABC transporter permease [K15577]
* HNI00_17035: ABC transporter substrate-binding protein [K15578; EC 7.3.2.4]
* HNI00_17040: ATP-binding cassette domain-containing protein [K15579]
* HNI00_00700: ABC transporter substrate-binding protein [K11950]
* ntrB (HNI00_00695): nitrate ABC transporter permease [K11951]
* HNI00_00690: ABC transporter substrate-binding protein [K11952; EC 7.3.2.-]
* HNI00_00685: ATP-binding cassette domain-containing protein [K11953; EC 7.3.2.-]
* modA (HNI00_16485): molybdate ABC transporter substrate-binding protein [K02020]
* modA (HNI00_16500): molybdate ABC transporter substrate-binding protein [K02020]
* HNI00_16490: sulfate/molybdate ABC transporter ATP-binding protein [K02017; EC 7.3.2.5]
* modB (HNI00_16495): molybdate ABC transporter permease subunit [K02018]
* HNI00_09295: putative 2-aminoethylphosphonate ABC transporter substrate-binding protein [K02012]
* HNI00_16690: Fe(3+) ABC transporter substrate-binding protein [K02012]
* HNI00_00640: iron ABC transporter permease [K02011]
* HNI00_09305: putative 2-aminoethylphosphonate ABC transporter permease subunit [K02011]
* HNI00_00635: ABC transporter ATP-binding protein [K02010; EC 7.2.2.7]
* HNI00_09300: putative 2-aminoethylphosphonate ABC transporter ATP-binding protein [K02010; EC 7.2.2.7]
* HNI00_04795: spermidine/putrescine ABC transporter substrate-binding protein [K11069]
* HNI00_10025: spermidine/putrescine ABC transporter substrate-binding protein [K11069]
* HNI00_11050: spermidine/putrescine ABC transporter substrate-binding protein [K11069]
* HNI00_01900: ABC transporter permease [K11070]
* HNI00_10035: ABC transporter permease [K11070]
* HNI00_01115: ABC transporter permease [K11071]
* HNI00_10030: ABC transporter permease [K11071]
* HNI00_01905: ABC transporter ATP-binding protein [K11072; EC 7.6.2.11]
* HNI00_10020: ABC transporter ATP-binding protein [K11072; EC 7.6.2.11]
* HNI00_10450: quaternary ammonium transporter [K05845]
* HNI00_02290: ABC transporter permease [K05846]
* HNI00_18870: ABC transporter permease [K05846]
* HNI00_10455: ABC transporter ATP-binding protein [K05847; EC 7.6.2.9]
* HNI00_15720: ABC transporter ATP-binding protein [K10112; EC 7.5.2.-]
* HNI00_19065: ABC transporter ATP-binding protein [K10112; EC 7.5.2.-]
* HNI00_20645: ABC transporter ATP-binding protein [K10112; EC 7.5.2.-]
* HNI00_20630: ABC transporter substrate-binding protein [K10236]
* HNI00_20635: sugar ABC transporter permease [K10237]
* HNI00_20640: carbohydrate ABC transporter permease [K10238]
* HNI00_20870: sugar ABC transporter substrate-binding protein [K17244]
* HNI00_10590: sugar ABC transporter permease [K17245]
* HNI00_21390: carbohydrate ABC transporter permease [K17246]
* HNI00_13965: MCE family protein [K02067]
* HNI00_09465: MlaE family lipid ABC transporter permease subunit [K02066]
* HNI00_12195: ABC transporter ATP-binding protein [K02065]
* HNI00_01400: BMP family ABC transporter substrate-binding protein [K07335]
* HNI00_01405: ABC transporter permease [K23535]
* HNI00_01410: ABC transporter permease [K23536]
* HNI00_01420: ABC transporter ATP-binding protein [K23537]
* HNI00_14385: PstS family phosphate ABC transporter substrate-binding protein [K02040]
* HNI00_16555: phosphate ABC transporter substrate-binding protein [K02040]
* HNI00_16615: phosphate ABC transporter substrate-binding protein [K02040]
* HNI00_17110: PstS family phosphate ABC transporter substrate-binding protein [K02040]
* HNI00_19735: PstS family phosphate ABC transporter substrate-binding protein [K02040]
* pstC (HNI00_17105): phosphate ABC transporter permease subunit PstC [K02037]
* pstA (HNI00_17100): phosphate ABC transporter permease PstA [K02038]
* pstB (HNI00_17095): phosphate ABC transporter ATP-binding protein [K02036; EC 7.3.2.1]
* HNI00_15185: PhnD/SsuA/transferrin family substrate-binding protein [K02044]
* HNI00_17640: putative selenate ABC transporter substrate-binding protein [K02044]
* HNI00_17645: ATP-binding cassette domain-containing protein [K02041; EC 7.3.2.2]
* HNI00_20925: transporter substrate-binding domain-containing protein [K10036]
* HNI00_20935: basic amino acid ABC transporter substrate-binding protein [K10036]
* HNI00_03580: amino acid ABC transporter substrate-binding protein [K09969]
* HNI00_03575: ABC transporter permease subunit [K09970]
* HNI00_03570: amino acid ABC transporter permease [K09971]
* HNI00_19175: amino acid ABC transporter ATP-binding protein [K09972; EC 7.4.2.1]
* HNI00_20930: amino acid ABC transporter permease [K10009]
* HNI00_20940: amino acid ABC transporter ATP-binding protein [K17063; EC 7.4.2.1]
* HNI00_10095: transporter substrate-binding domain-containing protein [K23059]
* HNI00_09825: amino acid ABC transporter ATP-binding protein [K23060; EC 7.4.2.1]
* HNI00_14700: ABC transporter substrate-binding protein [K11954]
* HNI00_14835: branched-chain amino acid ABC transporter permease [K11955]
* HNI00_08760: branched-chain amino acid ABC transporter permease [K11956]
* HNI00_14830: ABC transporter ATP-binding protein [K11957]
* HNI00_06705: ABC transporter ATP-binding protein [K11958]
* urtA (HNI00_06505): urea ABC transporter substrate-binding protein [K11959]
* urtB (HNI00_06510): urea ABC transporter permease subunit UrtB [K11960]
* urtC (HNI00_06515): urea ABC transporter permease subunit UrtC [K11961]
* urtD (HNI00_06520): urea ABC transporter ATP-binding protein UrtD [K11962]
* urtE (HNI00_06525): urea ABC transporter ATP-binding subunit UrtE [K11963]
* HNI00_15510: zinc ABC transporter solute-binding protein [K09815]
* HNI00_09365: metal ABC transporter permease [K09816]
* HNI00_09360: metal ABC transporter ATP-binding protein [K09817; EC 7.2.2.20]
* cbiM (HNI00_18025): cobalt transporter CbiM [K02007]
* cbiQ (HNI00_18030): cobalt ECF transporter T component CbiQ [K02008]
* HNI00_18035: ABC transporter ATP-binding protein [K02006]
* HNI00_18020: carboxypeptidase regulatory-like domain-containing protein [K16915]
* HNI00_14745: biotin transporter BioY [K03523]
* HNI00_01770: energy-coupling factor transporter transmembrane protein EcfT [K16785]
* HNI00_01715: energy-coupling factor ABC transporter ATP-binding protein [K16786; EC 7.-.-.-]
* HNI00_15705: ABC transporter ATP-binding protein [K16787; EC 7.-.-.-]
* HNI00_19640: ABC transporter permease [K09690]
* HNI00_10385: ABC transporter ATP-binding protein [K09691; EC 7.5.2.14]
* HNI00_17995: YjgP/YjgQ family permease [K11720]
* lptB (HNI00_18000): LPS export ABC transporter ATP-binding protein [K06861; EC 7.5.2.5]
* HNI00_19290: ABC transporter permease [K09811]
* ftsE (HNI00_05300): cell division ATP-binding protein FtsE [K09812]
* HNI00_00820: ABC transporter ATP-binding protein [K11085; EC 7.5.2.6]
* HNI00_21845: ABC transporter ATP-binding protein/permease [K11085; EC 7.5.2.6]
* HNI00_20245: ABC transporter ATP-binding protein [K18889]
* HNI00_04675: ABC transporter ATP-binding protein [K18890]
* HNI00_02350: peptidase domain-containing ABC transporter [K11004]
* HNI00_03795: ABC transporter ATP-binding protein [K18887]
* HNI00_12010: ABC transporter ATP-binding protein [K18888]
* HNI00_19630: ABC transporter ATP-binding protein/permease [K02471]
* HNI00_15450: carboxypeptidase regulatory-like domain-containing protein
